Membrane bioenergetics in Piscibacillus halophilus DSM 21633
Subsystem of EMBL GEMs Piscibacillus halophilus DSM 21633, a genome-scale metabolic model of Piscibacillus halophilus DSM 21633. It holds 3 reactions and 6 genes.
The model file names no subsystems; reactions are grouped by the subsystem or pathway that their identifiers have in BiGG, VMH, KEGG or MetaCyc, so a group may be only a fragment of its pathway.

1. FMN reductase  NADPH dependent (FMNRy)
   FMN + H+ + Nicotinamide adenine dinucleotide phosphate - reduced => Nicotinamide adenine dinucleotide phosphate + Flavin mononucleotide reduced  (cytosol)
   Genes: WP_091775083.1

2. Menauinol oxidase  72 protons (CYTB_B3)
   4 H+ [cytosol] + 0.5 O2 [cytosol] + Menaquinol 7 [cytosol] => H2O [cytosol] + 4 H+ [extracellular space] + Menaquinone 7 [cytosol]
   Genes: WP_091773062.1 and WP_091773063.1 and WP_091773064.1 and WP_091773065.1

3. NADH dehydrogenase  Menaquinone 7  no proton (NADH4)
   H+ + Nicotinamide adenine dinucleotide - reduced + Menaquinone 7 => Nicotinamide adenine dinucleotide + Menaquinol 7  (cytosol)
   Genes: WP_091774633.1

Genes: WP_091773062.1, WP_091773063.1, WP_091773064.1, WP_091773065.1, WP_091775083.1, WP_091774633.1